A KEGG organism pathway
Organism: Comamonas kerstersii (Prokaryotes > Bacteria > Betaproteobacteria > Comamonas)
Derived from the reference map by orthology, which does not show that the pathway is active here.

Reactions
di-trans,poly-cis-Undecaprenyl diphosphate => di-trans,poly-cis-Undecaprenyl phosphate. di-trans,poly-cis-Undecaprenyl diphosphate + H2O <=> di-trans,poly-cis-Undecaprenyl phosphate + Orthophosphate (R05627, EC 3.6.1.27). Catalysed by undecaprenyl-diphosphatase: B5M06_05645.
CDP-ribitol + Und-PP-GlcNAc-ManNAc-GroP-RboP => PolyRboP-WTA. n CDP-ribitol + Und-PP-GlcNAc-ManNAc-GroP-RboP <=> n CMP + PolyRboP-WTA (R12865, EC 2.7.8.47). Catalysed by CDP-ribitol ribitolphosphotransferase / teichoic acid ribitol-phosphate polymerase: B5M06_15315.
(GlcNAc)1 (Gro)2 (ManNAc)1 (P)2 (PP-Und)1 + CDP-ribitol => (GlcNAc)1 (Gro)2 (ManNAc)1 (Rib-ol)1 (*)1 (P)3 (PP-Und)1. n CDP-ribitol + G13172 <=> n CMP + G13173 (R12869, EC 2.7.8.14). Catalysed by CDP-ribitol ribitolphosphotransferase / teichoic acid ribitol-phosphate polymerase: B5M06_15315.

This pathway is Teichoic acid biosynthesis - Comamonas kerstersii.
KEGG pathway cke00552
Class: Metabolism > Glycan biosynthesis and metabolism
